# Selenocompound metabolism - Terriglobus roseus
KEGG pathway trs00450
Organism: Terriglobus roseus (Prokaryotes > Bacteria > Acidobacteriota > Terriglobus)
Projected from a reference pathway through KEGG orthologs, so not all of it need apply to this organism.
Class: Metabolism > Metabolism of other amino acids

Reactions
L-Seryl-tRNA(Sec) + Selenophosphoric acid => L-Selenocysteinyl-tRNA(Sec). L-Seryl-tRNA(Sec) + Selenophosphoric acid <=> L-Selenocysteinyl-tRNA(Sec) + Orthophosphate (R08219, EC 2.9.1.1). Catalysed by L-seryl-tRNA(Ser) seleniumtransferase: Terro_2012, Terro_2378.
Selenate => Adenylyl selenate. ATP + Selenate <=> Diphosphate + Adenylyl selenate (R04929, EC 2.7.7.4). Catalysed by sulfate adenylyltransferase subunit 1: Terro_1356; sulfate adenylyltransferase subunit 2: Terro_1355.
Se-Methyl-L-selenocysteine => Methaneselenol. Se-Methyl-L-selenocysteine + H2O <=> Pyruvate + Ammonia + Methaneselenol (R09366, EC 4.4.1.1). Catalysed by cystathionine gamma-lyase: Terro_1487.
L-Selenocystathionine => Selenohomocysteine. L-Selenocystathionine + H2O <=> Selenohomocysteine + Ammonia + Pyruvate (R04941, EC 4.4.1.13). Catalysed by cysteine-S-conjugate beta-lyase: Terro_1486.
Selenohomocysteine => L-Selenomethionine. Selenohomocysteine + 5-Methyltetrahydropteroyltri-L-glutamate <=> L-Selenomethionine + Tetrahydropteroyltri-L-glutamate (R09365, EC 2.1.1.13, 2.1.1.14). Catalysed by 5-methyltetrahydrofolate--homocysteine methyltransferase: Terro_1334, Terro_1335; 5-methyltetrahydropteroyltriglutamate--homocysteine methyltransferase: Terro_3866; methionine synthase / methylenetetrahydrofolate reductase (NADH): Terro_2740.
L-Selenomethionine => Methaneselenol. L-Selenomethionine + H2O <=> Methaneselenol + Ammonia + 2-Oxobutanoate (R04770, EC 4.4.1.1). Catalysed by cystathionine gamma-lyase: Terro_1487.
L-Selenomethionine => Selenomethionyl-tRNA(Met). ATP + L-Selenomethionine + tRNA(Met) <=> AMP + Diphosphate + Selenomethionyl-tRNA(Met) (R04773, EC 6.1.1.10). Catalysed by methionyl-tRNA synthetase: Terro_1378.
Selenite => Hydrogen selenide. Hydrogen selenide + 3 NADP+ + 3 H2O <=> Selenite + 3 NADPH + 5 H+ (R03596, EC 1.8.1.9). Catalysed by thioredoxin reductase (NADPH): Terro_0801, Terro_3388.
Methylselenic acid => Methaneselenol. 2 NADPH + 2 H+ + Methylselenic acid <=> 2 NADP+ + 2 H2O + Methaneselenol (R09372, EC 1.8.1.9). Catalysed by thioredoxin reductase (NADPH): Terro_0801, Terro_3388.
